Organism: Cenchrus purpureus
Source: MapMan bin assignment (PLAZA 5.0)

Polypeptide (2):
GWHGAORA036682, GWHGAORA001865

Receptor (6):
GWHGAORA014743 GWHGAORA034403 GWHGAORA034475 GWHGAORA042471 GWHGAORA045590 GWHGAORA064456

MapMan bin: Phytohormone action > signalling peptides > NCRP (non-cysteine-rich-peptide) category > CEP-peptide activity
Identifier: 11.10.1.3
Parent bin: Phytohormone action > signalling peptides > NCRP (non-cysteine-rich-peptide) category
Child terms with annotated genes: Phytohormone action > signalling peptides > NCRP (non-cysteine-rich-peptide) category > CEP-peptide activity > CEP-precursor polypeptide (2); Phytohormone action > signalling peptides > NCRP (non-cysteine-rich-peptide) category > CEP-peptide activity > CEP-peptide receptor (CEPR) (6)
